Pathway: RNA degradation - Acinetobacter haemolyticus
KEGG pathway ahl03018
Organism: Acinetobacter haemolyticus (Prokaryotes > Bacteria > other Gammaproteobacteria > Acinetobacter)
Genes are placed on KEGG's reference pathway by orthology. The organism may not use every step.
Class: Genetic Information Processing > Folding, sorting and degradation

## Genes
  AHTJS_14355: RNA pyrophosphohydrolase [K08311; EC 3.6.1.-]
  AHTJS_14415: ribonuclease E/G [K08300; EC 3.1.26.12]
  AHTJS_08775: ATP-dependent RNA helicase RhlB [K03732; EC 5.6.2.7]
  AHTJS_08275: phosphopyruvate hydratase [K01689; EC 4.2.1.11]
  AHTJS_14665: polyribonucleotide nucleotidyltransferase [K00962; EC 2.7.7.8]
  AHTJS_02305: ribonuclease R [K12573; EC 3.1.13.1]
  AHTJS_13060: transcription termination factor Rho [K03628]
  AHTJS_16725: molecular chaperone DnaK [K04043]
  AHTJS_11450: chaperonin GroL [K04077; EC 5.6.1.7]
  AHTJS_09720: RNA chaperone Hfq [K03666]
  AHTJS_11230: polyphosphate kinase 1 [K00937; EC 2.7.4.1]
  AHTJS_13210: poly(A) polymerase [K00970; EC 2.7.7.19]
